Membrane bioenergetics in Nocardia acidivorans NBRC 108247
Subsystem of EMBL GEMs Nocardia acidivorans NBRC 108247, a genome-scale metabolic model of Nocardia acidivorans NBRC 108247. It holds 3 reactions and 2 genes.
The model file names no subsystems; reactions are grouped by the subsystem or pathway that their identifiers have in BiGG, VMH, KEGG or MetaCyc, so a group may be only a fragment of its pathway.

- FMN + H+ + NADPH => NADP+ + Flavin mononucleotide reduced in the cytosol. FMN reductase  NADPH dependent, no gene assigned.
- 4 H+ [cytosol] + 0.5 O2 [cytosol] + Menaquinol 7 [cytosol] => H2O [cytosol] + 4 H+ [extracellular space] + Menaquinone 7 [cytosol]. Menauinol oxidase  72 protons, no gene assigned.
- H+ + NADH + Menaquinone 7 => NAD+ + Menaquinol 7 in the cytosol. NADH dehydrogenase  Menaquinone 7  no proton, encoded by WP_067568349.1 or WP_067569657.1.

Genes: WP_067568349.1, WP_067569657.1